L-lysine degradation via saccharopine pathway in Methyloceanibacter methanicus

Class: Amino-acid degradation. Proteins placed by automatic annotation (unreviewed entries).

Sub-pathway: glutaryl-CoA from L-lysine
Step 6 of 6: dihydrolipoyllysine-residue succinyltransferase (EC 2.3.1.61). Genes: AUC68_14950 (A0A1E3W433)
  N(6)-[(R)-dihydrolipoyl]-L-lysyl-[protein] + succinyl-CoA = N(6)-[(R)-S(8)-succinyldihydrolipoyl]-L-lysyl-[protein] + CoA [RHEA:15213]
